MapMan bin: Cell division > cytokinesis > preprophase microtubule organization > TON1-TRM-PP2A (TTP) preprophase band formation complex > PP2A-phosphatase subcomplex > catalytic component
Species: Spirodela polyrhiza
Database: MapMan bin assignment (MapMan store resource 545)
Identifier: 13.4.1.2.3.1
Parent bin: Cell division > cytokinesis > preprophase microtubule organization > TON1-TRM-PP2A (TTP) preprophase band formation complex > PP2A-phosphatase subcomplex

Genes assigned to this bin (3):
- spipo24g0017100
- spipo2g0062700
- spipo9g0010500
